N(7)-methylguanine-tRNA biosynthesis in Taylorella asinigenitalis MCE3

Class: tRNA modification. Proteins placed by automatic annotation (unreviewed entries).

Member: tRNA (guanine(46)-N(7))-methyltransferase (EC 2.1.1.33). Genes: trmB (TASI_0314, G4QCG6)
  guanosine(46) in tRNA + S-adenosyl-L-methionine = N(7)-methylguanosine(46) in tRNA + S-adenosyl-L-homocysteine [RHEA:42708]
